Gut microbiome atlas model msp_1208: Drug metabolism - other enzymes
Organism: unclassified Lactobacillus (metagenomic species pangenome msp_1208)
9 reactions.
The model file names no subsystems; reactions are grouped by the subsystem or pathway that their identifiers have in BiGG, VMH, KEGG or MetaCyc, so a group may be only a fragment of its pathway.

reaction | equation | compartment | EC | gene rule | PMID
rxn11756: alpha-fluoro-beta-ureidopropionic acid amidohydrolase | H2O + 2 H+ + 2-Fluoro-3-ureidopropionic acid -> CO2 + NH3 + alpha-Fluoro-beta-alanine | cytosol | 3.5.1.6 | - | -
rxn11759: 5-fluorouridine monophosphate:diphosphate | PRPP + 5-FU -> PPi + 5-Fluorouridine monophosphate | cytosol | 2.4.2.10 | - | -
rxn11760: ATP:5-fluorouridine 5'-phosphotransferase | ATP + 5-Fluorouridine <-> ADP + 5-Fluorouridine monophosphate | cytosol | 2.7.1.48 | - | -
rxn11761: ATP:5-fluorodeoxyuridine 5'-phosphotransferase | ATP + Floxuridine -> ADP + 5-Fluorodeoxyuridine monophosphate | cytosol | 2.7.1.21 | - | -
rxn11765: 6-thioinosine 5'-monophosphate:diphosphate | PRPP + Mercaptopurine <-> PPi + 6-Thioinosine 5'-monophosphate | cytosol | 2.4.2.8 | - | -
rxn11768: 6-thioinosine 5'-monophosphate:NAD+ oxidoreductase | H2O + NAD + 6-Thioinosine 5'-monophosphate <-> NADH + H+ + 6-Thioxanthine 5'-monophosphate | cytosol | 1.1.1.205 | - | -
rxn11766: 6-methylthiopurine 5'-monophosphate ribonucleotide:diphosphate | PRPP + 6-Methylmercaptopurine -> PPi + 6-Methylthioinosine-5'-monophosphate | cytosol | 2.4.2.8 | - | -
rxn11773: 6-thioguanosine monophosphate:diphosphate | PRPP + Thioguanine <-> PPi + 6-Thioguanosine monophosphate | cytosol | 2.4.2.8 | - | -
rxn11772: 6-thioxanthine 5'-monophosphate:L-glutamine amido-ligase | PPi + AMP + L-Glutamate + H+ + 6-Thioguanosine monophosphate -> H2O + ATP + L-Glutamine + 6-Thioxanthine 5'-monophosphate | cytosol | 6.3.5.2 | - | -